# Teichoic acid biosynthesis - Vibrio ziniensis
KEGG pathway vzi00552
Organism: Vibrio ziniensis (Prokaryotes > Bacteria > other Gammaproteobacteria > Vibrio)
Projected from a reference pathway through KEGG orthologs, so not all of it need apply to this organism.
Only part of this genome's gene assignments is listed here.
Class: Metabolism > Glycan biosynthesis and metabolism

Teichoic acids (TAs) are a class of cell surface glycopolymers found in the cell wall of Gram-positive bacteria. They are anionic polymers consisting of glycerol phosphate (GroP) or ribitol phosphate (RboP) repeat units linked by phosphodiester bonds. There are two types of teichoic acids: wall teichoic acid (WTA), which is attached to peptidoglycan by a disaccharide linkage unit, and lipoteichoic acid (LTA), which is attached to the plasma membrane by the Glc-DAG anchor. The repat units of both WTA and LTA may further be modified by glycosyl residues and/or D-alanine esters, generating structural variations.

## Reactions
* di-trans,poly-cis-Undecaprenyl diphosphate => di-trans,poly-cis-Undecaprenyl phosphate. di-trans,poly-cis-Undecaprenyl diphosphate + H2O <=> di-trans,poly-cis-Undecaprenyl phosphate + Orthophosphate (R05627, EC 3.6.1.27). Catalysed by undecaprenyl-diphosphatase: G5S32_12285.
* UDP-N-acetyl-D-glucosamine + di-trans,poly-cis-Undecaprenyl phosphate => N-Acetyl-alpha-D-glucosaminyl-diphospho-ditrans,octacis-undecaprenol. UDP-N-acetyl-D-glucosamine + di-trans,poly-cis-Undecaprenyl phosphate <=> N-Acetyl-alpha-D-glucosaminyl-diphospho-ditrans,octacis-undecaprenol + UMP (R12859, EC 2.7.8.33). Catalysed by UDP-GlcNAc:undecaprenyl-phosphate/decaprenyl-phosphate GlcNAc-1-phosphate transferase: wecA (G5S32_13870).
